# Cytoskeleton organisation > nuclear dynamics > nuclear shape determination

Organism: Zoysia japonica ssp. nagirizaki
Source: MapMan bin assignment (PLAZA 5.0)

Cytoskeleton organisation > nuclear dynamics > nuclear shape determination > lamin-like protein (CRWN) (4):
- Zjn_sc00009.1.g10710.1.sm.mkhc
- Zjn_sc00007.1.g07150.1.sm.mkhc
- Zjn_sc00022.1.g03560.1.am.mkhc
- Zjn_sc00040.1.g00960.1.sm.mkhc

Cytoskeleton organisation > nuclear dynamics > nuclear shape determination > CRWN-interacting protein (KAKU4) (2):
Zjn_sc00004.1.g12170.1.sm.mkhc Zjn_sc00023.1.g05200.1.sm.mkhc

Cytoskeleton organisation > nuclear dynamics > nuclear shape determination > regulatory factor (NEAP) (1):
Zjn_sc00016.1.g04910.1.am.mkhc

Cytoskeleton organisation > nuclear dynamics > nuclear shape determination > regulatory factor (SUN3/4/5) (2):
- Zjn_sc00009.1.g04780.1.sm.mkhc
- Zjn_sc00037.1.g01000.1.am.mk

Identifier: 20.4.3
Parent bin: Cytoskeleton organisation > nuclear dynamics
Child terms with annotated genes: Cytoskeleton organisation > nuclear dynamics > nuclear shape determination > lamin-like protein (CRWN) (4); Cytoskeleton organisation > nuclear dynamics > nuclear shape determination > CRWN-interacting protein (KAKU4) (2); Cytoskeleton organisation > nuclear dynamics > nuclear shape determination > regulatory factor (NEAP) (1); Cytoskeleton organisation > nuclear dynamics > nuclear shape determination > regulatory factor (SUN3/4/5) (2)
